Organism: Gymnopilus dilepis. Proteins placed by automatic annotation (unreviewed entries).

Sub-pathway: 2-dehydro-3-deoxy-D-gluconate from pectin
Step 1 of 5: pectinesterase (EC 3.1.1.11). Genes: CVT26_006986 (A0A409W158)
  [(1->4)-alpha-D-galacturonosyl methyl ester](n) + n H2O = [(1->4)-alpha-D-galacturonosyl](n) + n methanol + n H(+) [RHEA:22380]

Not placed at a step:
Other members. Genes: CVT26_014290 (A0A409Y965)

Pathway: pectin degradation (glycan metabolism) in Gymnopilus dilepis.
